# Valine, leucine and isoleucine biosynthesis - Poeciliopsis prolifica (blackstripe livebearer)
KEGG pathway pprl00290
Organism: Poeciliopsis prolifica (blackstripe livebearer) (Eukaryotes > Animals > Fishes > other Teleostei)
The steps and any description are KEGG's general ones. This genome's genes are matched to them by orthology.
Class: Metabolism > Amino acid metabolism

[Reactions]
3-Methyl-2-oxobutanoic acid => L-Valine. L-Valine + 2-Oxoglutarate <=> 3-Methyl-2-oxobutanoic acid + L-Glutamate (R01214, EC 2.6.1.42). Catalysed by branched-chain amino acid aminotransferase: bcat2 (129373745).
(S)-3-Methyl-2-oxopentanoic acid => L-Isoleucine. L-Isoleucine + 2-Oxoglutarate <=> (S)-3-Methyl-2-oxopentanoic acid + L-Glutamate (R02199, EC 2.6.1.42). Catalysed by branched-chain amino acid aminotransferase: bcat2.
L-Threonine => 2-Oxobutanoate. L-Threonine <=> 2-Oxobutanoate + Ammonia (R00996, EC 4.3.1.19). Catalysed by threonine dehydratase: 129359608; L-serine/L-threonine ammonia-lyase: 129373072, sdsl (129374762).
L-Leucine <=> 4-Methyl-2-oxopentanoate. L-Leucine + 2-Oxoglutarate <=> 4-Methyl-2-oxopentanoate + L-Glutamate (R01090, EC 2.6.1.42). Catalysed by branched-chain amino acid aminotransferase: bcat2.

[Compounds on the reference map, across all species]
Pyruvate; Acetyl-CoA; 2-Oxobutanoate; L-Leucine; 3-Methyl-2-oxobutanoic acid; L-Valine; L-Threonine; 4-Methyl-2-oxopentanoate; L-Isoleucine; (S)-3-Methyl-2-oxopentanoic acid; 2-Methylmaleate; alpha-Isopropylmalate; (R)-2-Methylmalate; 2-Isopropylmaleate; 3-Hydroxy-3-methyl-2-oxobutanoic acid; (2S)-2-Isopropyl-3-oxosuccinate; (R)-2,3-Dihydroxy-3-methylbutanoate; (2R,3S)-3-Isopropylmalate; (S)-2-Aceto-2-hydroxybutanoate; (R)-2,3-Dihydroxy-3-methylpentanoate; (S)-2-Acetolactate; D-erythro-3-Methylmalate; (R)-3-Hydroxy-3-methyl-2-oxopentanoate

[Related pathways]
Glycine, serine and threonine metabolism; Valine, leucine and isoleucine degradation; Pyruvate metabolism
